Organism: Mizugakiibacter sediminis. Proteins placed by automatic annotation (unreviewed entries).

Sub-pathway: AMP from IMP
Step 1 of 2: adenylosuccinate synthase (EC 6.3.4.4). Genes: purA (MBSD_n0713, A0A0K8QKR3)
  IMP + L-aspartate + GTP = N(6)-(1,2-dicarboxyethyl)-AMP + GDP + phosphate + 2 H(+) [RHEA:15753]
Step 2 of 2: adenylosuccinate lyase (EC 4.3.2.2). Genes: MBSD_n1737 (A0A0K8QNG8)
  N(6)-(1,2-dicarboxyethyl)-AMP = fumarate + AMP [RHEA:16853]
  (2S)-2-[5-amino-1-(5-phospho-beta-D-ribosyl)imidazole-4-carboxamido]succinate = 5-amino-1-(5-phospho-beta-D-ribosyl)imidazole-4-carboxamide + fumarate [RHEA:23920]

Pathway: AMP biosynthesis via de novo pathway (purine metabolism) in Mizugakiibacter sediminis.
